Organism: Oropetium thomaeum
Source: MapMan bin assignment (PLAZA 5.0)

Genes assigned to this bin (1):
- Ot_Chr10_g24987

MapMan bin: DNA damage response > homologous recombination repair (HR) > BRCC DNA-damage response complex > component NBA1
Identifier: 14.3.2.5
Parent bin: DNA damage response > homologous recombination repair (HR) > BRCC DNA-damage response complex
